Organism: Amphritea japonica ATCC BAA-1530. Proteins placed by automatic annotation (unreviewed entries).

Sub-pathway: GMP from XMP (L-Gln route)
Step 1 of 1: GMP synthase (glutamine-hydrolyzing) (EC 6.3.5.2). Genes: guaA (AMJAP_0758, A0A7R6P8G7)
  XMP + L-glutamine + ATP + H2O = GMP + L-glutamate + AMP + diphosphate + 2 H(+) [RHEA:11680]

Pathway: GMP biosynthesis (purine metabolism) in Amphritea japonica ATCC BAA-1530.
